Organism: Avicennia marina
Source: MapMan bin assignment (PLAZA 5.0)

Subfamily ABCA transporter (4):
MSTRG.23037, MSTRG.11393, MSTRG.23035, MSTRG.6422

Subfamily ABCG transporter (47):
MSTRG.10283, MSTRG.10356, MSTRG.10412, MSTRG.10627, MSTRG.11102, MSTRG.11104, MSTRG.11105, MSTRG.11571, MSTRG.11864, MSTRG.12359, MSTRG.12461, MSTRG.12825, MSTRG.13574, MSTRG.13976, MSTRG.14372, MSTRG.1525, MSTRG.16599, MSTRG.1759, MSTRG.17602, MSTRG.18442, MSTRG.19059, MSTRG.19167, MSTRG.21054, MSTRG.21098, MSTRG.21364,
MSTRG.22709, MSTRG.22711, MSTRG.23220, MSTRG.23357, MSTRG.23464, MSTRG.25742, MSTRG.25836, MSTRG.25840, MSTRG.25862, MSTRG.25870, MSTRG.27072, MSTRG.27372, MSTRG.27478, MSTRG.27526, MSTRG.310, MSTRG.3766, MSTRG.386, MSTRG.4749, MSTRG.5164, MSTRG.5704, MSTRG.7698, MSTRG.9107

MapMan bin: Solute transport > primary active transport > ABC superfamily > ABC2 family
Identifier: 24.1.3.2
Parent bin: Solute transport > primary active transport > ABC superfamily
Child terms with annotated genes: Solute transport > primary active transport > ABC superfamily > ABC2 family > subfamily ABCA transporter (4); Solute transport > primary active transport > ABC superfamily > ABC2 family > subfamily ABCG transporter (47)
